Organism: Pisum sativum
Source: MapMan bin assignment (PLAZA 5.0)

Genes assigned to this bin (1):
- Psat3g111000

MapMan bin: Redox homeostasis > ascorbate-based redox regulation > ascorbate metabolism > L-galactose biosynthesis pathway > phosphomannomutase (PMM)
Identifier: 10.5.6.1.2
Parent bin: Redox homeostasis > ascorbate-based redox regulation > ascorbate metabolism > L-galactose biosynthesis pathway
